Regulon: OMERI04G24480 targets (part 2 of 5)
Species: Oryza meridionalis
Database: PlantRegMap
Method: promoter scan with the factor's binding motif, no further support

Genes with the motif in their promoter, continued:
OMERI02G16930 OMERI02G16950 OMERI02G16990 OMERI02G17080 OMERI02G17210 OMERI02G17260 OMERI02G17290 OMERI02G17300 OMERI02G17320 OMERI02G17370 OMERI02G17430 OMERI02G17440 OMERI02G17450 OMERI02G17460 OMERI02G17500 OMERI02G17510 OMERI02G17600 OMERI02G17610 OMERI02G17650 OMERI02G17680 OMERI02G17700 OMERI02G17710 OMERI02G17720 OMERI02G17730 OMERI02G17820
OMERI02G17830 OMERI02G17870 OMERI02G17940 OMERI02G17980 OMERI02G18040 OMERI02G18100 OMERI02G18180 OMERI02G18210 OMERI02G18220 OMERI02G18250 OMERI02G18260 OMERI02G18400 OMERI02G18440 OMERI02G18460 OMERI02G18470 OMERI02G18480 OMERI02G18500 OMERI02G18520 OMERI02G18550 OMERI02G18570 OMERI02G18600 OMERI02G18620 OMERI02G18640 OMERI02G18660 OMERI02G18680
OMERI02G18770 OMERI02G18800 OMERI02G18840 OMERI02G18850 OMERI02G18900 OMERI02G18930 OMERI02G18990 OMERI02G19010 OMERI02G19050 OMERI02G19070 OMERI02G19090 OMERI02G19100 OMERI02G19110 OMERI02G19120 OMERI02G19170 OMERI02G19190 OMERI02G19250 OMERI02G19260 OMERI02G19280 OMERI02G19350 OMERI02G19380 OMERI02G19390 OMERI02G19420 OMERI02G19490 OMERI02G19510
OMERI02G19520 OMERI02G19570 OMERI02G19660 OMERI02G19670 OMERI02G19710 OMERI02G19730 OMERI02G19750 OMERI02G19770 OMERI02G19780 OMERI02G19810 OMERI02G19830 OMERI02G19850 OMERI02G19890 OMERI02G19920 OMERI02G19940 OMERI02G19960 OMERI02G19970 OMERI02G19980 OMERI02G20010 OMERI02G20020 OMERI02G20080 OMERI02G20100 OMERI02G20110 OMERI02G20120 OMERI02G20130
OMERI02G20140 OMERI02G20150 OMERI02G20220 OMERI02G20260 OMERI02G20280 OMERI02G20330 OMERI02G20340 OMERI02G20360 OMERI02G20380 OMERI02G20390 OMERI02G20400 OMERI02G20430 OMERI02G20440 OMERI02G20470 OMERI02G20480 OMERI02G20490 OMERI02G20500 OMERI02G20520 OMERI02G20550 OMERI02G20590 OMERI02G20620 OMERI02G20640 OMERI02G20650 OMERI02G20660 OMERI02G20690
OMERI02G20710 OMERI02G20730 OMERI02G20740 OMERI02G20780 OMERI02G20800 OMERI02G20810 OMERI02G20830 OMERI02G20840 OMERI02G20910 OMERI02G20930 OMERI02G20970 OMERI02G21010 OMERI02G21020 OMERI02G21060 OMERI02G21070 OMERI02G21100 OMERI02G21160 OMERI02G21290 OMERI02G21360 OMERI02G21370 OMERI02G21380 OMERI02G21440 OMERI02G21450 OMERI02G21460 OMERI02G21480
OMERI02G21490 OMERI02G21540 OMERI02G21700 OMERI02G21760 OMERI02G21780 OMERI02G21890 OMERI02G21940 OMERI02G21980 OMERI02G22000 OMERI02G22010 OMERI02G22020 OMERI02G22040 OMERI02G22210 OMERI02G22220 OMERI02G22240 OMERI02G22250 OMERI02G22260 OMERI02G22270 OMERI02G22300 OMERI02G22350 OMERI02G22400 OMERI02G22420 OMERI02G22460 OMERI02G22470 OMERI02G22480
OMERI02G22490 OMERI02G22530 OMERI02G22540 OMERI02G22560 OMERI02G22580 OMERI02G22680 OMERI02G22720 OMERI02G22730 OMERI02G22790 OMERI02G22810 OMERI02G22860 OMERI02G22890 OMERI02G22910 OMERI02G22920 OMERI02G22950 OMERI02G22970 OMERI02G22980 OMERI02G23000 OMERI02G23090 OMERI02G23110 OMERI02G23150 OMERI02G23180 OMERI02G23190 OMERI02G23200 OMERI02G23220
OMERI02G23330 OMERI02G23390 OMERI02G23400 OMERI02G23410 OMERI02G23420 OMERI02G23440 OMERI02G23450 OMERI02G23530 OMERI02G23570 OMERI02G23650 OMERI02G23690 OMERI02G23710 OMERI02G23720 OMERI02G23740 OMERI02G23760 OMERI02G23830 OMERI02G23840 OMERI02G23870 OMERI02G23880 OMERI02G23920 OMERI02G23930 OMERI02G23940 OMERI02G23950 OMERI02G23990 OMERI02G24010
OMERI02G24060 OMERI02G24070 OMERI02G24110 OMERI02G24170 OMERI02G24180 OMERI02G24210 OMERI02G24230 OMERI02G24300 OMERI02G24310 OMERI02G24360 OMERI02G24400 OMERI02G24450 OMERI02G24600 OMERI02G24610 OMERI02G24620 OMERI02G24630 OMERI02G24690 OMERI02G24720 OMERI02G24740 OMERI02G24760 OMERI02G24770 OMERI02G24810 OMERI02G24850 OMERI02G24920 OMERI02G24960
OMERI02G25000 OMERI02G25020 OMERI02G25050 OMERI02G25120 OMERI02G25210 OMERI02G25230 OMERI02G25260 OMERI02G25290 OMERI02G25340 OMERI02G25350 OMERI02G25390 OMERI02G25410 OMERI02G25420 OMERI02G25430 OMERI02G25440 OMERI02G25450 OMERI02G25510 OMERI02G25530 OMERI02G25560 OMERI02G25570 OMERI02G25580 OMERI02G25590 OMERI02G25620 OMERI02G25660 OMERI02G25750
OMERI02G25760 OMERI02G25840 OMERI02G25860 OMERI02G25880 OMERI02G25890 OMERI02G25930 OMERI02G25960 OMERI02G26010 OMERI02G26120 OMERI02G26130 OMERI02G26180 OMERI02G26190 OMERI02G26200 OMERI02G26230 OMERI02G26240 OMERI02G26260 OMERI02G26290 OMERI02G26310 OMERI02G26350 OMERI02G26360 OMERI02G26380 OMERI02G26390 OMERI02G26400 OMERI02G26410 OMERI02G26500
OMERI02G26530 OMERI02G26540 OMERI02G26560 OMERI02G26580 OMERI02G26590 OMERI02G26600 OMERI02G26630 OMERI02G26660 OMERI02G26670 OMERI02G26690 OMERI02G26760 OMERI02G26770 OMERI02G26870 OMERI02G26960 OMERI02G27060 OMERI02G27080 OMERI02G27140 OMERI02G27170 OMERI02G27180 OMERI02G27260 OMERI02G27270 OMERI02G27320 OMERI02G27350 OMERI02G27370 OMERI02G27390
OMERI02G27490 OMERI02G27500 OMERI02G27510 OMERI02G27540 OMERI02G27570 OMERI02G27600 OMERI02G27640 OMERI02G27690 OMERI02G27700 OMERI02G27710 OMERI02G27730 OMERI02G27820 OMERI02G27830 OMERI02G27840 OMERI02G27890 OMERI02G27960 OMERI02G27990 OMERI02G28000 OMERI02G28010 OMERI02G28020 OMERI02G28040 OMERI02G28060 OMERI02G28120 OMERI02G28160 OMERI02G28210
OMERI02G28270 OMERI02G28360 OMERI02G28390 OMERI02G28400 OMERI02G28430 OMERI02G28450 OMERI02G28460 OMERI02G28560 OMERI02G28580 OMERI02G28590 OMERI02G28600 OMERI02G28610 OMERI02G28630 OMERI02G28700 OMERI02G28720 OMERI02G28740 OMERI02G28760 OMERI02G28830 OMERI02G28870 OMERI02G28920 OMERI02G28970 OMERI02G28980 OMERI02G28990 OMERI02G29030 OMERI02G29100
OMERI02G29160 OMERI02G29170 OMERI02G29180 OMERI02G29190 OMERI02G29200 OMERI02G29210 OMERI02G29260 OMERI02G29280 OMERI02G29300 OMERI02G29340 OMERI02G29370 OMERI02G29400 OMERI02G29410 OMERI02G29420 OMERI02G29460 OMERI02G29470 OMERI02G29500 OMERI02G29530 OMERI02G29580 OMERI02G29620 OMERI02G29650 OMERI02G29670 OMERI02G29680 OMERI02G29710 OMERI02G29730
OMERI02G29740 OMERI02G29750 OMERI02G29780 OMERI02G29800 OMERI02G29820 OMERI02G29830 OMERI02G29840 OMERI02G29850 OMERI02G29870 OMERI02G29880 OMERI02G29890 OMERI02G29940 OMERI02G29980 OMERI02G30040 OMERI02G30050 OMERI02G30150 OMERI02G30200 OMERI02G30230 OMERI02G30250 OMERI02G30260 OMERI02G30270 OMERI02G30330 OMERI02G30420 OMERI02G30430 OMERI02G30460
OMERI02G30470 OMERI02G30480 OMERI02G30490 OMERI02G30500 OMERI02G30520 OMERI02G30580 OMERI02G30600 OMERI02G30620 OMERI02G30660 OMERI02G30670 OMERI02G30690 OMERI02G30700 OMERI02G30710 OMERI02G30770 OMERI02G30850 OMERI02G30910 OMERI02G30980 OMERI02G31000 OMERI02G31110 OMERI02G31150 OMERI02G31170 OMERI02G31180 OMERI02G31190 OMERI02G31210 OMERI02G31250
OMERI02G31260 OMERI02G31290 OMERI02G31300 OMERI02G31370 OMERI02G31430 OMERI02G31440 OMERI02G31530 OMERI02G31570 OMERI02G31670 OMERI02G31720 OMERI02G31810 OMERI02G31820 OMERI02G31860 OMERI02G31890 OMERI02G31910 OMERI02G31960 OMERI02G31980 OMERI02G32020 OMERI02G32030 OMERI02G32080 OMERI02G32140 OMERI02G32200 OMERI02G32220 OMERI02G32260 OMERI02G32270
OMERI02G32290 OMERI02G32300 OMERI02G32320 OMERI02G32330 OMERI02G32340 OMERI02G32360 OMERI02G32410 OMERI02G32500 OMERI02G32510 OMERI02G32530 OMERI02G32540 OMERI02G32590 OMERI02G32620 OMERI02G32680 OMERI02G32700 OMERI02G32750 OMERI02G32760 OMERI02G32870 OMERI02G32880 OMERI02G32890 OMERI02G32910 OMERI02G32920 OMERI02G32930 OMERI02G32950 OMERI02G32970
OMERI02G32990 OMERI02G33000 OMERI02G33010 OMERI02G33020 OMERI02G33050 OMERI02G33060 OMERI02G33070 OMERI02G33080 OMERI02G33100 OMERI02G33120 OMERI02G33170 OMERI02G33180 OMERI02G33210 OMERI02G33220 OMERI02G33240 OMERI02G33270 OMERI02G33290 OMERI02G33310 OMERI02G33320 OMERI02G33410 OMERI02G33430 OMERI02G33440 OMERI02G33450 OMERI02G33460 OMERI02G33470
OMERI02G33480 OMERI02G33510 OMERI02G33530 OMERI02G33550 OMERI02G33590 OMERI02G33610 OMERI02G33620 OMERI02G33690 OMERI02G33700 OMERI02G33720 OMERI02G33750 OMERI02G33800 OMERI02G33810 OMERI02G33820 OMERI02G33870 OMERI02G33890 OMERI02G33900 OMERI02G33930 OMERI02G33940 OMERI02G33960 OMERI02G33970 OMERI02G34000 OMERI02G34010 OMERI02G34090 OMERI02G34170
OMERI02G34180 OMERI02G34200 OMERI02G34240 OMERI02G34280 OMERI02G34290 OMERI02G34310 OMERI02G34320 OMERI02G34330 OMERI02G34360 OMERI02G34420 OMERI02G34430 OMERI02G34440 OMERI02G34470 OMERI02G34600 OMERI02G34630 OMERI02G34670 OMERI02G34690 OMERI02G34730 OMERI02G34790 OMERI02G34800 OMERI02G34810 OMERI02G34830 OMERI02G34860 OMERI02G34900 OMERI02G34910
OMERI02G34920 OMERI02G34930 OMERI02G34940 OMERI02G34960 OMERI02G34970 OMERI02G34980 OMERI02G34990 OMERI02G35010 OMERI02G35040 OMERI02G35050 OMERI02G35060 OMERI02G35070 OMERI02G35130 OMERI02G35140 OMERI02G35170 OMERI02G35190 OMERI02G35240 OMERI02G35250 OMERI02G35290 OMERI02G35300 OMERI02G35330 OMERI02G35340 OMERI02G35360 OMERI02G35370 OMERI02G35390
OMERI02G35410 OMERI02G35430 OMERI02G35460 OMERI02G35470 OMERI02G35520 OMERI02G35600 OMERI02G35640 OMERI02G35670 OMERI02G35750 OMERI02G35790 OMERI02G35810 OMERI02G35830 OMERI02G35840 OMERI02G35880 OMERI02G35890 OMERI02G35940 OMERI02G35970 OMERI02G35980 OMERI02G35990 OMERI02G36000 OMERI02G36010 OMERI02G36030 OMERI02G36070 OMERI02G36180 OMERI02G36190
OMERI02G36210 OMERI02G36260 OMERI02G36280 OMERI02G36290 OMERI02G36300 OMERI03G00030 OMERI03G00050 OMERI03G00060 OMERI03G00090 OMERI03G00120 OMERI03G00140 OMERI03G00160 OMERI03G00270 OMERI03G00300 OMERI03G00330 OMERI03G00350 OMERI03G00380 OMERI03G00400 OMERI03G00440 OMERI03G00510 OMERI03G00520 OMERI03G00570 OMERI03G00580 OMERI03G00640 OMERI03G00650
OMERI03G00730 OMERI03G00750 OMERI03G00770 OMERI03G00780 OMERI03G00810 OMERI03G00860 OMERI03G00880 OMERI03G00900 OMERI03G00910 OMERI03G00920 OMERI03G00930 OMERI03G00960 OMERI03G00990 OMERI03G01010 OMERI03G01040 OMERI03G01080 OMERI03G01120 OMERI03G01280 OMERI03G01290 OMERI03G01380 OMERI03G01510 OMERI03G01520 OMERI03G01540 OMERI03G01590 OMERI03G01600
OMERI03G01610 OMERI03G01640 OMERI03G01690 OMERI03G01840 OMERI03G01950 OMERI03G01960 OMERI03G01990 OMERI03G02010 OMERI03G02050 OMERI03G02070 OMERI03G02080 OMERI03G02190 OMERI03G02240 OMERI03G02320 OMERI03G02380 OMERI03G02470 OMERI03G02490 OMERI03G02530 OMERI03G02610 OMERI03G02630 OMERI03G02640 OMERI03G02680 OMERI03G02740 OMERI03G02750 OMERI03G02820
OMERI03G02860 OMERI03G02870 OMERI03G02880 OMERI03G02910 OMERI03G02960 OMERI03G02990 OMERI03G03010 OMERI03G03020 OMERI03G03050 OMERI03G03160 OMERI03G03180 OMERI03G03210 OMERI03G03250 OMERI03G03280 OMERI03G03320 OMERI03G03400 OMERI03G03410 OMERI03G03430 OMERI03G03450 OMERI03G03520 OMERI03G03530 OMERI03G03540 OMERI03G03620 OMERI03G03690 OMERI03G03700
OMERI03G03780 OMERI03G03790 OMERI03G03840 OMERI03G03890 OMERI03G03980 OMERI03G04070 OMERI03G04080 OMERI03G04100 OMERI03G04160 OMERI03G04190 OMERI03G04200 OMERI03G04210 OMERI03G04300 OMERI03G04310 OMERI03G04340 OMERI03G04350 OMERI03G04370 OMERI03G04410 OMERI03G04480 OMERI03G04490 OMERI03G04540 OMERI03G04570 OMERI03G04620 OMERI03G04630 OMERI03G04640
OMERI03G04650 OMERI03G04700 OMERI03G04710 OMERI03G04760 OMERI03G04800 OMERI03G04820 OMERI03G04860 OMERI03G04900 OMERI03G04940 OMERI03G04960 OMERI03G05000 OMERI03G05100 OMERI03G05110 OMERI03G05120 OMERI03G05240 OMERI03G05250 OMERI03G05280 OMERI03G05290 OMERI03G05310 OMERI03G05330 OMERI03G05360 OMERI03G05470 OMERI03G05550 OMERI03G05560 OMERI03G05600
OMERI03G05630 OMERI03G05640 OMERI03G05690 OMERI03G05700 OMERI03G05770 OMERI03G05780 OMERI03G05820 OMERI03G05840 OMERI03G05860 OMERI03G05920 OMERI03G06070 OMERI03G06080 OMERI03G06100 OMERI03G06110 OMERI03G06130 OMERI03G06160 OMERI03G06170 OMERI03G06210 OMERI03G06220 OMERI03G06230 OMERI03G06270 OMERI03G06360 OMERI03G06370 OMERI03G06420 OMERI03G06460
OMERI03G06540 OMERI03G06560 OMERI03G06590 OMERI03G06680 OMERI03G06700 OMERI03G06720 OMERI03G06750 OMERI03G06760 OMERI03G06800 OMERI03G06850 OMERI03G06860 OMERI03G06870 OMERI03G06960 OMERI03G06970 OMERI03G07030 OMERI03G07060 OMERI03G07080 OMERI03G07090 OMERI03G07120 OMERI03G07150 OMERI03G07260 OMERI03G07300 OMERI03G07310 OMERI03G07450 OMERI03G07480
OMERI03G07590 OMERI03G07610 OMERI03G07650 OMERI03G07690 OMERI03G07700 OMERI03G07790 OMERI03G07860 OMERI03G08000 OMERI03G08050 OMERI03G08070 OMERI03G08090 OMERI03G08110 OMERI03G08130 OMERI03G08140 OMERI03G08180 OMERI03G08210 OMERI03G08220 OMERI03G08230 OMERI03G08250 OMERI03G08260 OMERI03G08270 OMERI03G08310 OMERI03G08420 OMERI03G08430 OMERI03G08470
OMERI03G08550 OMERI03G08560 OMERI03G08660 OMERI03G08750 OMERI03G08760 OMERI03G08820 OMERI03G08880 OMERI03G08890 OMERI03G08930 OMERI03G09080 OMERI03G09090 OMERI03G09130 OMERI03G09280 OMERI03G09290 OMERI03G09330 OMERI03G09420 OMERI03G09450 OMERI03G09550 OMERI03G09570 OMERI03G09600 OMERI03G09610 OMERI03G09620 OMERI03G09630 OMERI03G09640 OMERI03G09650
OMERI03G09710 OMERI03G09720 OMERI03G09800 OMERI03G09810 OMERI03G09820 OMERI03G09890 OMERI03G09940 OMERI03G09950 OMERI03G10000 OMERI03G10010 OMERI03G10020 OMERI03G10040 OMERI03G10150 OMERI03G10160 OMERI03G10170 OMERI03G10200 OMERI03G10350 OMERI03G10430 OMERI03G10460 OMERI03G10470 OMERI03G10480 OMERI03G10540 OMERI03G10590 OMERI03G10600 OMERI03G10640
OMERI03G10660 OMERI03G10680 OMERI03G10740 OMERI03G10820 OMERI03G10970 OMERI03G11000 OMERI03G11010 OMERI03G11110 OMERI03G11160 OMERI03G11180 OMERI03G11230 OMERI03G11270 OMERI03G11300 OMERI03G11320 OMERI03G11360 OMERI03G11380 OMERI03G11390 OMERI03G11520 OMERI03G11540 OMERI03G11550 OMERI03G11560 OMERI03G11580 OMERI03G11600 OMERI03G11640 OMERI03G11650
OMERI03G11770 OMERI03G11780 OMERI03G11800 OMERI03G11830 OMERI03G11860 OMERI03G11910 OMERI03G11920 OMERI03G11940 OMERI03G11970 OMERI03G11980 OMERI03G11990 OMERI03G12020 OMERI03G12050 OMERI03G12080 OMERI03G12100 OMERI03G12120 OMERI03G12190 OMERI03G12220 OMERI03G12230 OMERI03G12380 OMERI03G12390 OMERI03G12510 OMERI03G12600 OMERI03G12630 OMERI03G12640
OMERI03G12710 OMERI03G12750 OMERI03G12760 OMERI03G12820 OMERI03G12880 OMERI03G12890 OMERI03G12910 OMERI03G12920 OMERI03G12930 OMERI03G12940 OMERI03G12950 OMERI03G12970 OMERI03G12980 OMERI03G12990 OMERI03G13000 OMERI03G13050 OMERI03G13080 OMERI03G13090 OMERI03G13100 OMERI03G13110 OMERI03G13140 OMERI03G13150 OMERI03G13270 OMERI03G13290 OMERI03G13310
OMERI03G13320 OMERI03G13360 OMERI03G13380 OMERI03G13390 OMERI03G13450 OMERI03G13460 OMERI03G13470 OMERI03G13490 OMERI03G13500 OMERI03G13510 OMERI03G13520 OMERI03G13560 OMERI03G13590 OMERI03G13730 OMERI03G13770 OMERI03G13860 OMERI03G13940 OMERI03G13960 OMERI03G13990 OMERI03G14080 OMERI03G14090 OMERI03G14130 OMERI03G14170 OMERI03G14180 OMERI03G14230
OMERI03G14280 OMERI03G14300 OMERI03G14320 OMERI03G14430 OMERI03G14450 OMERI03G14490 OMERI03G14510 OMERI03G14520 OMERI03G14550 OMERI03G14560 OMERI03G14610 OMERI03G14650 OMERI03G14710 OMERI03G14720 OMERI03G14770 OMERI03G14790 OMERI03G14830 OMERI03G14900 OMERI03G14910 OMERI03G15000 OMERI03G15040 OMERI03G15070 OMERI03G15080 OMERI03G15100 OMERI03G15130
OMERI03G15140 OMERI03G15200 OMERI03G15230 OMERI03G15240 OMERI03G15250 OMERI03G15270 OMERI03G15280 OMERI03G15290 OMERI03G15360 OMERI03G15490 OMERI03G15500 OMERI03G15530 OMERI03G15560 OMERI03G15650 OMERI03G15690 OMERI03G15730 OMERI03G15790 OMERI03G15810 OMERI03G15820 OMERI03G15870 OMERI03G15910 OMERI03G15940 OMERI03G15950 OMERI03G16000 OMERI03G16010
OMERI03G16020 OMERI03G16090 OMERI03G16130 OMERI03G16140 OMERI03G16180 OMERI03G16190 OMERI03G16220 OMERI03G16230 OMERI03G16250 OMERI03G16260 OMERI03G16280 OMERI03G16310 OMERI03G16320 OMERI03G16440 OMERI03G16510 OMERI03G16540 OMERI03G16570 OMERI03G16590 OMERI03G16630 OMERI03G16650 OMERI03G16660 OMERI03G16670 OMERI03G16680 OMERI03G16690 OMERI03G16700
OMERI03G16720 OMERI03G16770 OMERI03G16810 OMERI03G16840 OMERI03G16870 OMERI03G16880 OMERI03G16920 OMERI03G16990 OMERI03G17070 OMERI03G17100 OMERI03G17110 OMERI03G17120 OMERI03G17150 OMERI03G17160 OMERI03G17170 OMERI03G17280 OMERI03G17310 OMERI03G17390 OMERI03G17400 OMERI03G17440 OMERI03G17460 OMERI03G17510 OMERI03G17530 OMERI03G17540 OMERI03G17570
OMERI03G17620 OMERI03G17630 OMERI03G17670 OMERI03G17700 OMERI03G17730 OMERI03G17760 OMERI03G17770 OMERI03G17800 OMERI03G17820 OMERI03G17870 OMERI03G17920 OMERI03G17930 OMERI03G17950 OMERI03G17990 OMERI03G18000 OMERI03G18010 OMERI03G18020 OMERI03G18030 OMERI03G18040 OMERI03G18050 OMERI03G18060 OMERI03G18090 OMERI03G18100 OMERI03G18130 OMERI03G18140
OMERI03G18160 OMERI03G18240 OMERI03G18250 OMERI03G18300 OMERI03G18350 OMERI03G18400 OMERI03G18450 OMERI03G18500 OMERI03G18540 OMERI03G18570 OMERI03G18590 OMERI03G18610 OMERI03G18650 OMERI03G18660 OMERI03G18670 OMERI03G18710 OMERI03G18740 OMERI03G18760 OMERI03G18820 OMERI03G18840 OMERI03G18860 OMERI03G18890 OMERI03G18910 OMERI03G18950 OMERI03G18960
OMERI03G18990 OMERI03G19000 OMERI03G19040 OMERI03G19090 OMERI03G19130 OMERI03G19170 OMERI03G19180 OMERI03G19190 OMERI03G19210 OMERI03G19230 OMERI03G19280 OMERI03G19300 OMERI03G19310 OMERI03G19340 OMERI03G19350 OMERI03G19360 OMERI03G19400 OMERI03G19470 OMERI03G19480 OMERI03G19520 OMERI03G19550 OMERI03G19560 OMERI03G19570 OMERI03G19580 OMERI03G19600
OMERI03G19610 OMERI03G19630 OMERI03G19640 OMERI03G19650 OMERI03G19660 OMERI03G19680 OMERI03G19700 OMERI03G19750 OMERI03G19760 OMERI03G19860 OMERI03G19970 OMERI03G20090 OMERI03G20120 OMERI03G20130 OMERI03G20190 OMERI03G20220 OMERI03G20290 OMERI03G20310 OMERI03G20380 OMERI03G20400 OMERI03G20430 OMERI03G20470 OMERI03G20550 OMERI03G20560 OMERI03G20690
OMERI03G20730 OMERI03G20750 OMERI03G20790 OMERI03G20850 OMERI03G20900 OMERI03G20910 OMERI03G20940 OMERI03G20960 OMERI03G21000 OMERI03G21010 OMERI03G21020 OMERI03G21030 OMERI03G21060 OMERI03G21120 OMERI03G21240 OMERI03G21250 OMERI03G21290 OMERI03G21350 OMERI03G21450 OMERI03G21460 OMERI03G21470 OMERI03G21510 OMERI03G21570 OMERI03G21580 OMERI03G21760
OMERI03G21770 OMERI03G21850 OMERI03G21920 OMERI03G21930 OMERI03G21980 OMERI03G22070 OMERI03G22090 OMERI03G22100 OMERI03G22180 OMERI03G22190 OMERI03G22270 OMERI03G22320 OMERI03G22330 OMERI03G22340 OMERI03G22350 OMERI03G22370 OMERI03G22380 OMERI03G22390 OMERI03G22410 OMERI03G22460 OMERI03G22470 OMERI03G22500 OMERI03G22510 OMERI03G22530 OMERI03G22540
OMERI03G22570 OMERI03G22580 OMERI03G22610 OMERI03G22690 OMERI03G22740 OMERI03G22760 OMERI03G22770 OMERI03G22780 OMERI03G22790 OMERI03G22800 OMERI03G22820 OMERI03G22870 OMERI03G22880 OMERI03G22900 OMERI03G22920 OMERI03G22960 OMERI03G22980 OMERI03G23010 OMERI03G23040 OMERI03G23060 OMERI03G23070 OMERI03G23130 OMERI03G23150 OMERI03G23170 OMERI03G23190
OMERI03G23220 OMERI03G23320 OMERI03G23350 OMERI03G23390 OMERI03G23410 OMERI03G23500 OMERI03G23510 OMERI03G23520 OMERI03G23530 OMERI03G23540 OMERI03G23640 OMERI03G23690 OMERI03G23700 OMERI03G23710 OMERI03G23770 OMERI03G23790 OMERI03G23860 OMERI03G23930 OMERI03G23950 OMERI03G24140 OMERI03G24240 OMERI03G24270 OMERI03G24310 OMERI03G24320 OMERI03G24340
OMERI03G24350 OMERI03G24400 OMERI03G24410 OMERI03G24430 OMERI03G24440 OMERI03G24510 OMERI03G24540 OMERI03G24550 OMERI03G24590 OMERI03G24620 OMERI03G24640 OMERI03G24670 OMERI03G24710 OMERI03G24730 OMERI03G24740 OMERI03G24800 OMERI03G24850 OMERI03G24860 OMERI03G24950 OMERI03G24960 OMERI03G25020 OMERI03G25030 OMERI03G25050 OMERI03G25060 OMERI03G25100
OMERI03G25120 OMERI03G25130 OMERI03G25140 OMERI03G25240 OMERI03G25300 OMERI03G25360 OMERI03G25390 OMERI03G25460 OMERI03G25470 OMERI03G25540 OMERI03G25550 OMERI03G25600 OMERI03G25610 OMERI03G25690 OMERI03G25710 OMERI03G25720 OMERI03G25730 OMERI03G25740 OMERI03G25830 OMERI03G25850 OMERI03G25860 OMERI03G25910 OMERI03G26050 OMERI03G26060 OMERI03G26070
OMERI03G26080 OMERI03G26170 OMERI03G26190 OMERI03G26200 OMERI03G26240 OMERI03G26250 OMERI03G26260 OMERI03G26290 OMERI03G26340 OMERI03G26370 OMERI03G26490 OMERI03G26500 OMERI03G26530 OMERI03G26550 OMERI03G26560 OMERI03G26580 OMERI03G26610 OMERI03G26630 OMERI03G26650 OMERI03G26670 OMERI03G26700 OMERI03G26730 OMERI03G26750 OMERI03G26760 OMERI03G26890
OMERI03G26930 OMERI03G26940 OMERI03G26950 OMERI03G26960 OMERI03G27010 OMERI03G27020 OMERI03G27060 OMERI03G27080 OMERI03G27100 OMERI03G27130 OMERI03G27150 OMERI03G27160 OMERI03G27190 OMERI03G27270 OMERI03G27280 OMERI03G27290 OMERI03G27300 OMERI03G27370 OMERI03G27410 OMERI03G27420 OMERI03G27430 OMERI03G27440 OMERI03G27470 OMERI03G27480 OMERI03G27490
OMERI03G27530 OMERI03G27550 OMERI03G27580 OMERI03G27620 OMERI03G27690 OMERI03G27700 OMERI03G27710 OMERI03G27750 OMERI03G27780 OMERI03G27790 OMERI03G27850 OMERI03G27910 OMERI03G27970 OMERI03G27980 OMERI03G28020 OMERI03G28110 OMERI03G28140 OMERI03G28180 OMERI03G28230 OMERI03G28260 OMERI03G28270 OMERI03G28290 OMERI03G28300 OMERI03G28330 OMERI03G28340
OMERI03G28400 OMERI03G28420 OMERI03G28430 OMERI03G28440 OMERI03G28460 OMERI03G28490 OMERI03G28520 OMERI03G28640 OMERI03G28660 OMERI03G28720 OMERI03G28750 OMERI03G28820 OMERI03G28830 OMERI03G28870 OMERI03G28920 OMERI03G28950 OMERI03G28970 OMERI03G28980 OMERI03G28990 OMERI03G29000 OMERI03G29040 OMERI03G29080 OMERI03G29090 OMERI03G29100 OMERI03G29130
OMERI03G29200 OMERI03G29220 OMERI03G29250 OMERI03G29270 OMERI03G29290 OMERI03G29300 OMERI03G29310 OMERI03G29330 OMERI03G29410 OMERI03G29420 OMERI03G29430 OMERI03G29510 OMERI03G29520 OMERI03G29560 OMERI03G29570 OMERI03G29580 OMERI03G29620 OMERI03G29650 OMERI03G29660 OMERI03G29720 OMERI03G29730 OMERI03G29770 OMERI03G29810 OMERI03G29830 OMERI03G29850
OMERI03G29890 OMERI03G29960 OMERI03G29970 OMERI03G29980 OMERI03G30100 OMERI03G30120 OMERI03G30140 OMERI03G30180 OMERI03G30190 OMERI03G30220 OMERI03G30230 OMERI03G30240 OMERI03G30270 OMERI03G30280 OMERI03G30290 OMERI03G30300 OMERI03G30360 OMERI03G30380 OMERI03G30410 OMERI03G30480 OMERI03G30520 OMERI03G30540 OMERI03G30560 OMERI03G30570 OMERI03G30580
OMERI03G30600 OMERI03G30630 OMERI03G30650 OMERI03G30660 OMERI03G30700 OMERI03G30710 OMERI03G30740 OMERI03G30820 OMERI03G30840 OMERI03G30850 OMERI03G30880 OMERI03G30910 OMERI03G30950 OMERI03G30960 OMERI03G30980 OMERI03G31000 OMERI03G31010 OMERI03G31030 OMERI03G31080 OMERI03G31140 OMERI03G31180 OMERI03G31210 OMERI03G31220 OMERI03G31250 OMERI03G31260
OMERI03G31270 OMERI03G31310 OMERI03G31350 OMERI03G31360 OMERI03G31380 OMERI03G31400 OMERI03G31420 OMERI03G31430 OMERI03G31440 OMERI03G31450 OMERI03G31470 OMERI03G31480 OMERI03G31510 OMERI03G31550 OMERI03G31560 OMERI03G31580 OMERI03G31610 OMERI03G31710 OMERI03G31720 OMERI03G31730 OMERI03G31760 OMERI03G31780 OMERI03G31820 OMERI03G31840 OMERI03G31890
OMERI03G31900 OMERI03G31990 OMERI03G32030 OMERI03G32090 OMERI03G32150 OMERI03G32170 OMERI03G32180 OMERI03G32190 OMERI03G32200 OMERI03G32250 OMERI03G32350 OMERI03G32360 OMERI03G32390 OMERI03G32410 OMERI03G32420 OMERI03G32690 OMERI03G32730 OMERI03G32800 OMERI03G32850 OMERI03G32870 OMERI03G32900 OMERI03G32910 OMERI03G32930 OMERI03G32950 OMERI03G32990
OMERI03G33000 OMERI03G33010 OMERI03G33040 OMERI03G33100 OMERI03G33110 OMERI03G33160 OMERI03G33170 OMERI03G33180 OMERI03G33190 OMERI03G33270 OMERI03G33280 OMERI03G33290 OMERI03G33310 OMERI03G33330 OMERI03G33340 OMERI03G33400 OMERI03G33430 OMERI03G33460 OMERI03G33500 OMERI03G33520 OMERI03G33610 OMERI03G33650 OMERI03G33680 OMERI03G33690 OMERI03G33750
OMERI03G33780 OMERI03G33790 OMERI03G33810 OMERI03G33830 OMERI03G33840 OMERI03G33850 OMERI03G33860 OMERI03G33870 OMERI03G33880 OMERI03G33930 OMERI03G33960 OMERI03G33980 OMERI03G34010 OMERI03G34030 OMERI03G34050 OMERI03G34080 OMERI03G34130 OMERI03G34140 OMERI03G34150 OMERI03G34160 OMERI03G34200 OMERI03G34210 OMERI03G34250 OMERI03G34260 OMERI03G34270
OMERI03G34330 OMERI03G34340 OMERI03G34390 OMERI03G34400 OMERI03G34410 OMERI03G34460 OMERI03G34470 OMERI03G34480 OMERI03G34520 OMERI03G34560 OMERI03G34600 OMERI03G34610 OMERI03G34640 OMERI03G34670 OMERI03G34700 OMERI03G34710 OMERI03G34720 OMERI03G34780 OMERI03G34790 OMERI03G34890 OMERI03G34900 OMERI03G34930 OMERI03G34940 OMERI03G34960 OMERI03G34970
OMERI03G35010 OMERI03G35040 OMERI03G35060 OMERI03G35070 OMERI03G35080 OMERI03G35130 OMERI03G35140 OMERI03G35150 OMERI03G35210 OMERI03G35220 OMERI03G35250 OMERI03G35260 OMERI03G35270 OMERI03G35310 OMERI03G35340 OMERI03G35360 OMERI03G35390 OMERI03G35430 OMERI03G35500 OMERI03G35510 OMERI03G35520 OMERI03G35550 OMERI03G35560 OMERI03G35600 OMERI03G35660
OMERI03G35670 OMERI03G35680 OMERI03G35700 OMERI03G35760 OMERI03G35780 OMERI03G35790 OMERI03G35800 OMERI03G35810 OMERI03G35860 OMERI03G35870 OMERI03G35900 OMERI03G35940 OMERI03G35990 OMERI03G36020 OMERI03G36030 OMERI03G36050 OMERI03G36110 OMERI03G36140 OMERI03G36200 OMERI03G36210 OMERI03G36230 OMERI03G36270 OMERI03G36280 OMERI03G36350 OMERI03G36380
OMERI03G36450 OMERI03G36530 OMERI03G36560 OMERI03G36800 OMERI03G36820 OMERI03G36850 OMERI03G36890 OMERI03G36960 OMERI03G36970 OMERI03G36980 OMERI03G36990 OMERI03G37010 OMERI03G37020 OMERI03G37030 OMERI03G37080 OMERI03G37110 OMERI03G37160 OMERI03G37180 OMERI03G37210 OMERI03G37240 OMERI03G37340 OMERI03G37350 OMERI03G37380 OMERI03G37440 OMERI03G37450
OMERI03G37480 OMERI03G37510 OMERI03G37520 OMERI03G37530 OMERI03G37540 OMERI03G37570 OMERI03G37580 OMERI03G37590 OMERI03G37620 OMERI03G37640 OMERI03G37670 OMERI03G37690 OMERI03G37710 OMERI03G37750 OMERI03G37810 OMERI03G37820 OMERI03G37830 OMERI03G37850 OMERI03G37860 OMERI03G37870 OMERI03G37880 OMERI03G37890 OMERI03G37900 OMERI03G37920 OMERI03G37950
OMERI03G37970 OMERI03G38040 OMERI03G38050 OMERI03G38130 OMERI03G38140 OMERI03G38150 OMERI03G38160 OMERI03G38200 OMERI03G38310 OMERI03G38340 OMERI04G00010 OMERI04G00020 OMERI04G00040 OMERI04G00090 OMERI04G00100 OMERI04G00140 OMERI04G00160 OMERI04G00220 OMERI04G00270 OMERI04G00280 OMERI04G00310 OMERI04G00410 OMERI04G00420 OMERI04G00460 OMERI04G00480
OMERI04G00500 OMERI04G00540 OMERI04G00550 OMERI04G00600 OMERI04G00620 OMERI04G00640 OMERI04G00710 OMERI04G00750 OMERI04G00810 OMERI04G00850 OMERI04G00900 OMERI04G00960 OMERI04G01040 OMERI04G01050 OMERI04G01120 OMERI04G01150 OMERI04G01190 OMERI04G01220 OMERI04G01250 OMERI04G01260 OMERI04G01280 OMERI04G01290 OMERI04G01300 OMERI04G01330 OMERI04G01400
OMERI04G01410 OMERI04G01430 OMERI04G01510 OMERI04G01520 OMERI04G01550 OMERI04G01620 OMERI04G01770 OMERI04G01780 OMERI04G02090 OMERI04G02110 OMERI04G02140 OMERI04G02150 OMERI04G02190 OMERI04G02230 OMERI04G02340 OMERI04G02350 OMERI04G02370 OMERI04G02390 OMERI04G02420 OMERI04G02430 OMERI04G02440 OMERI04G02480 OMERI04G02500 OMERI04G02510 OMERI04G02580
OMERI04G02660 OMERI04G02690 OMERI04G02700 OMERI04G02730 OMERI04G02740 OMERI04G02770 OMERI04G02780 OMERI04G02810 OMERI04G02840 OMERI04G02850 OMERI04G02860 OMERI04G02930 OMERI04G02940 OMERI04G02950 OMERI04G02980 OMERI04G03040 OMERI04G03060 OMERI04G03080 OMERI04G03100 OMERI04G03150 OMERI04G03180 OMERI04G03240 OMERI04G03300 OMERI04G03330 OMERI04G03420
OMERI04G03450 OMERI04G03530 OMERI04G03560 OMERI04G03570 OMERI04G03640 OMERI04G03650 OMERI04G03730 OMERI04G03770 OMERI04G03780 OMERI04G03850 OMERI04G03930 OMERI04G03960 OMERI04G03980 OMERI04G04020 OMERI04G04060 OMERI04G04120 OMERI04G04170 OMERI04G04200 OMERI04G04230 OMERI04G04240 OMERI04G04250 OMERI04G04340 OMERI04G04370 OMERI04G04420 OMERI04G04440
